A KEGG organism pathway
Organism: Condylostylus longicornis (Eukaryotes > Animals > Insects > Diptera)
Genes are placed on KEGG's reference pathway by orthology. The organism may not use every step.

## Genes
  RpII140 (129611430): DNA-directed RNA polymerase II subunit RPB2 [K03010; EC 2.7.7.6]
  RpII215 (129613942): DNA-directed RNA polymerase II subunit RPB1 [K03006; EC 2.7.7.6]
  RpII33 (129619266): DNA-directed RNA polymerase II subunit RPB3 [K03011]
  129616336: DNA-directed RNA polymerase II subunit RPB3-like [K03011]
  Rpb11 (129614900): DNA-directed RNA polymerase II subunit RPB11 [K03008]
  Rpb7 (129608166): DNA-directed RNA polymerase II subunit RPB7 [K03015]
  RpII15 (129615320): DNA-directed RNA polymerase II subunit RPB9 [K03017]
  Polr2M (129614063): DNA-directed RNA polymerase II subunit GRINL1A [K21987]
  RpIII128 (129607368): DNA-directed RNA polymerase III subunit RPC2 [K03021; EC 2.7.7.6]
  Polr3A (129607653): DNA-directed RNA polymerase III subunit RPC1 [K03018; EC 2.7.7.6]
  l(2)37Cg (129610944): probable DNA-directed RNA polymerases I and III subunit RPAC2 [K03020]
  Polr1C (129608509): DNA-directed RNA polymerases I and III subunit RPAC1 [K03027]
  Polr3C (129612817): DNA-directed RNA polymerase III subunit RPC3 [K03023]
  RpIIIC53 (129605924): DNA-directed RNA polymerase III subunit RPC4 [K03026]
  Polr3E (129606756): DNA-directed RNA polymerase III subunit RPC5 [K14721]
  Polr3F (129607021): probable DNA-directed RNA polymerase III subunit RPC6 [K03025]
  Polr3G (129610309): DNA-directed RNA polymerase III subunit RPC7-like [K03024]
  Polr3H (129613879): DNA-directed RNA polymerase III subunit RPC8 isoform X1 [K03022]
  129618674: DNA-directed RNA polymerase III subunit RPC9-like [K25304]
  129618969: DNA-directed RNA polymerase III subunit RPC9-like [K25304]
  Polr3K (129609975): DNA-directed RNA polymerase III subunit RPC10 [K03019]
  RpI135 (129615012): DNA-directed RNA polymerase I subunit RPA2 [K03002; EC 2.7.7.6]
  RpI1 (129613344): DNA-directed RNA polymerase I subunit RPA1 [K02999; EC 2.7.7.6]
  RpI12 (129612125): DNA-directed RNA polymerase I subunit RPA12 [K03000]
  Polr1E (129611688): uncharacterized protein LOC129611688 [K03005]
  Rpb5 (129618801): DNA-directed RNA polymerases I, II, and III subunit RPABC1 [K03013]
  RpII18 (129606834): DNA-directed RNA polymerases I, II, and III subunit RPABC2 [K03014]
  Rpb8 (129606421): DNA-directed RNA polymerases I, II, and III subunit RPABC3 [K03016]
  Rpb12 (129606267): DNA-directed RNA polymerases I, II, and III subunit RPABC4 [K03009]
  Rpb10 (129609095): DNA-directed RNA polymerases I, II, and III subunit RPABC5 [K03007]

Name of this pathway: RNA polymerase - Condylostylus longicornis
KEGG pathway clon03020
Class: Genetic Information Processing > Transcription
